Vitamin B6 metabolism in Neisseria lactamica ATCC 23970
Subsystem of AGORA2 Neisseria lactamica ATCC 23970, a genome-scale metabolic model of Neisseria lactamica ATCC 23970, version 2.01. It holds 9 reactions and 6 genes.
Reactions are grouped by the subsystem they have in other AGORA2 strains.

1. Erythrose 4-phosphate dehydrogenase, EC 1.2.1.72
   D-Erythrose 4-phosphate + Water + Nicotinamide adenine dinucleotide <-> 4-Phospho-D-erythronate + 2 proton + Nicotinamide adenine dinucleotide - reduced  (cytoplasm)
   Genes: NEILACOT_RS08295

2. pyridoxine 5-phosphate synthase, EC 2.6.99.2
   3-Amino-2-oxopropyl phosphate + 1-deoxy-D-xylulose 5-phosphate -> 2 Water + proton + Pyridoxine 5-phosphate + hydrogenphosphate  (cytoplasm)
   Genes: NEILACOT_RS07505

3. Pyridoxine 5-Phosphate Oxidase, EC 1.4.3.5
   O2 + Pyridoxine 5-phosphate -> Hydrogen peroxide + Pyridoxal 5-phosphate  (cytoplasm)
   Genes: NEILACOT_RS02200

4. pyridoxine 5-phosphate oxidase (anaerboic, EC 1.4.3.5
   Nicotinamide adenine dinucleotide + Pyridoxine 5-phosphate -> proton + Nicotinamide adenine dinucleotide - reduced + Pyridoxal 5-phosphate  (cytoplasm)

5. Pyridoxine biosynthesis glutamine amidotransferase, EC 2.4.2.-
   Glyceraldehyde 3-phosphate + L-glutamine + D-ribulose 5-phosphate(2-) -> L-glutamate + 3 Water + proton + hydrogenphosphate + Pyridoxal 5-phosphate  (cytoplasm)

6. O-Phospho-4-hydroxy-L-threonine:2-oxoglutarate aminotransferase, EC 2.6.1.52
   L-glutamate + 2-Oxo-3-hydroxy-4-phosphobutanoate <-> 2-Oxoglutarate + O-Phospho-4-hydroxy-L-threonine  (cytoplasm)
   Genes: NEILACOT_RS04945

7. 4-Hydroxy-L-threonine synthase, EC 4.2.3.1
   Water + O-Phospho-4-hydroxy-L-threonine -> 4-Hydroxy-L-threonine + hydrogenphosphate  (cytoplasm)
   Genes: NEILACOT_RS06725

8. NAD-dependent threonine 4-phosphate dehydrogenase, EC 1.1.1.262
   Nicotinamide adenine dinucleotide + O-Phospho-4-hydroxy-L-threonine <-> 2-Amino-3-oxo-4-phosphonooxybutyrate + proton + Nicotinamide adenine dinucleotide - reduced  (cytoplasm)
   Genes: NEILACOT_RS01030

9. Pyridoxamine 5-Phosphate Oxidase, EC 1.4.3.5
   Water + O2 + Pyridoxamine 5-phosphate -> Hydrogen peroxide + Ammonium + Pyridoxal 5-phosphate  (cytoplasm)
   Genes: NEILACOT_RS02200